Bile acid biosynthesis in Astatotilapia calliptera

Class: Lipid metabolism. Proteins placed by automatic annotation (unreviewed entries).

Member: cholesterol 7alpha-monooxygenase (EC 1.14.14.23). Genes: CYP7A1 (A0A3P8R382)
  cholesterol + reduced [NADPH--hemoprotein reductase] + O2 = 7alpha-hydroxycholesterol + oxidized [NADPH--hemoprotein reductase] + H2O + H(+) [RHEA:21812]
